Pathway: Cobalamin transport and metabolism - Mycobacterium basiliense
KEGG pathway mbai04980
Organism: Mycobacterium basiliense (Prokaryotes > Bacteria > Actinomycetota > Mycobacterium)
Projected from a reference pathway through KEGG orthologs, so not all of it need apply to this organism.
Class: Organismal Systems > Digestive system

Interactions and regulation (reference wiring, genes placed by orthology)
- MB901379_03551 [MMAB] activates Cob(II)alamin by binding.
- Cobamide coenzyme activates mutA/mutB.
- Cobamide coenzyme binds MB901379_04196 [MMAA]/MB901379_02142 [MMAA].
- MB901379_04196 [MMAA]/MB901379_02142 [MMAA] binds mutA/mutB.

Genes
- MB901379_03551: Cob(I)yrinic acid a,c-diamide adenosyltransferase [K00798; EC 2.5.1.17]
- MB901379_04196: putative GTPase/MT1543 [K07588; EC 3.6.5.-]
- MB901379_02142: putative GTPase/MT1543 [K07588; EC 3.6.5.-]
- mutA (MB901379_02140): Methylmalonyl-CoA mutase small subunit [K01847; EC 5.4.99.2]
- mutB (MB901379_02141): Methylmalonyl-CoA mutase large subunit [K01847; EC 5.4.99.2]
- metH (MB901379_02877): Methionine synthase [K00548; EC 2.1.1.13]
